Organism: Secale cereale
Source: MapMan bin assignment (PLAZA 5.0)

Subgroup 1 (5):
GWHGASIY008286, GWHGASIY008942, GWHGASIY022235, GWHGASIY026541, GWHGASIY043716

Subgroup 2 (1):
GWHGASIY009214

Subgroup 3 (1):
GWHGASIY041635

MapMan bin: Protein modification > phosphorylation > TKL protein kinase superfamily > URK kinase families
Identifier: 18.4.1.29
Parent bin: Protein modification > phosphorylation > TKL protein kinase superfamily
Child terms with annotated genes: Protein modification > phosphorylation > TKL protein kinase superfamily > URK kinase families > protein kinase (URK-1) (5); Protein modification > phosphorylation > TKL protein kinase superfamily > URK kinase families > protein kinase (URK-2) (1); Protein modification > phosphorylation > TKL protein kinase superfamily > URK kinase families > protein kinase (URK-3) (1)
